Organism: Oceanicola granulosus HTCC2516. Proteins placed by automatic annotation (unreviewed entries).

Sub-pathway: CDP-diacylglycerol from sn-glycerol 3-phosphate
Step 1 of 3: glycerol-3-phosphate 1-O-acyltransferase (EC 2.3.1.15). Genes: OG2516_08032 (Q2CI48)
  sn-glycerol 3-phosphate + an acyl-CoA = a 1-acyl-sn-glycero-3-phosphate + CoA [RHEA:15325]
Step 3 of 3: phosphatidate cytidylyltransferase (EC 2.7.7.41). Genes: OG2516_01974 (Q2CHX9)
  a 1,2-diacyl-sn-glycero-3-phosphate + CTP + H(+) = a CDP-1,2-diacyl-sn-glycerol + diphosphate [RHEA:16229]

Pathway: CDP-diacylglycerol biosynthesis (phospholipid metabolism) in Oceanicola granulosus HTCC2516.
